Organism: Avicennia marina
Source: MapMan bin assignment (PLAZA 5.0)

Component (2):
MSTRG.24086, MSTRG.3264

Component (2):
MSTRG.14143, MSTRG.14631

MapMan bin: External stimuli response > pathogen > pattern-triggered immunity (PTI) network > fungal elicitor response > CERK1-LYK5 chitin receptor complex
Identifier: 26.9.1.2.1
Parent bin: External stimuli response > pathogen > pattern-triggered immunity (PTI) network > fungal elicitor response
Child terms with annotated genes: External stimuli response > pathogen > pattern-triggered immunity (PTI) network > fungal elicitor response > CERK1-LYK5 chitin receptor complex > component LYK5 (2); External stimuli response > pathogen > pattern-triggered immunity (PTI) network > fungal elicitor response > CERK1-LYK5 chitin receptor complex > component CERK1 (2)
